Ubiquinone biosynthesis in Pseudoalteromonas rubra

Class: Cofactor biosynthesis. Proteins placed by automatic annotation (unreviewed entries).

Member: 4-hydroxybenzoate polyprenyltransferase (EC 2.5.1.39). Genes: ubiA (TW77_00530, A0A0F4R3P2)
  all-trans-octaprenyl diphosphate + 4-hydroxybenzoate = 4-hydroxy-3-(all-trans-octaprenyl)benzoate + diphosphate [RHEA:27782]
Member: 2-methoxy-6-polyprenyl-1,4-benzoquinol methylase (EC 2.1.1.201); demethylmenaquinone methyltransferase (EC 2.1.1.163). Genes: ubiE (TW77_15180, A0A0F4QIM0)
  a 2-methoxy-6-(all-trans-polyprenyl)benzene-1,4-diol + S-adenosyl-L-methionine = a 5-methoxy-2-methyl-3-(all-trans-polyprenyl)benzene-1,4-diol + S-adenosyl-L-homocysteine + H(+) [RHEA:28286]
  a 2-demethylmenaquinol + S-adenosyl-L-methionine = a menaquinol + S-adenosyl-L-homocysteine + H(+) [RHEA:42640]
Member: 4-hydroxy-3-polyprenylbenzoate decarboxylase (EC 4.1.1.98). Genes: ubiD (TW77_15335, A0A0F4QLD4)
  a 4-hydroxy-3-(all-trans-polyprenyl)benzoate + H(+) = a 2-(all-trans-polyprenyl)phenol + CO2 [RHEA:41680]
Member: 3-demethylubiquinol 3-O-methyltransferase (EC 2.1.1.64); 2-polyprenyl-6-hydroxyphenol methylase (EC 2.1.1.222). Genes: ubiG (TW77_07575, A0A0F4QRV7)
  a 3-demethylubiquinol + S-adenosyl-L-methionine = a ubiquinol + S-adenosyl-L-homocysteine + H(+) [RHEA:44380]
  a 3-(all-trans-polyprenyl)benzene-1,2-diol + S-adenosyl-L-methionine = a 2-methoxy-6-(all-trans-polyprenyl)phenol + S-adenosyl-L-homocysteine + H(+) [RHEA:31411]
Other members. Genes: ubiK (TW77_16625, A0A0F4QHC6), ubiB (TW77_15170, A0A0F4QIT8), TW77_13690 (A0A0F4QJW0), ubiJ (TW77_15175, A0A0F4QLM2), TW77_13695 (A0A0F4QMQ0), TW77_00030 (A0A0F4R158)
